One subsystem of EMBL GEMs Psychroflexus sediminis DSM 19803, a genome-scale metabolic model of Psychroflexus sediminis DSM 19803: 65 reactions and 44 genes.
The model file names no subsystems; reactions are grouped by the subsystem or pathway that their identifiers have in BiGG, VMH, KEGG or MetaCyc, so a group may be only a fragment of its pathway.

reaction | equation | compartment | EC | gene rule | PMID
S-Propane-1,2-diol facilitated transport | (S)-Propane-1,2-diol [extracellular space] ⇌ (S)-Propane-1,2-diol [cytosol] | several | - | - | -
Lacaldehyde reductase (S-propane-1,2-diol forming) | H+ + L-Lactaldehyde + NADH ⇌ (S)-Propane-1,2-diol + NAD+ | cytosol | 1.1.1.77 | WP_093367713.1 | -
5-dehydro-D-gluconate reductase | 5-Dehydro-D-gluconate + H+ + NADPH ⇌ D-Gluconate + NADP+ | cytosol | 1.1.1.69 | WP_093366502.1 | -
Arabinose-5-phosphate isomerase | D-Ribulose 5-phosphate ⇌ D-Arabinose 5-phosphate | cytosol | 5.3.1.13 | WP_093367520.1 | -
N-acetylmuramate 6-phosphate hydrolase | N-acetylmuramate 6-phosphate + H2O → N-Acetyl-D-glucosamine 6-phosphate + D-Lactate | cytosol | 4.2.1.126 | WP_093368517.1 | -
N-acetylmannosamine 6-phosphate epimerase | N-Acetyl-D-mannosamine 6-phosphate ⇌ N-Acetyl-D-glucosamine 6-phosphate | cytosol | 5.1.3.9 | - | -
Aldehyde dehydrogenase (phenylacetaldehyde, NAD) | H2O + NAD+ + Phenylacetaldehyde ⇌ 2 H+ + NADH + Phenylacetic acid | cytosol | 1.2.1.5 | - | -
Phenylacetate-CoA ligase | ATP + CoA + Phenylacetic acid → AMP + Phenylacetyl-CoA + Diphosphate | cytosol | 6.2.1.30 | WP_093368058.1 | -
Ring 1,2-phenylacetyl-CoA epoxidase (NADPH) | H+ + NADPH + O2 + Phenylacetyl-CoA → H2O + NADP+ + Ring 1,2-epoxyphenylacetyl-CoA | cytosol | - | WP_093366582.1 and WP_093366585.1 and WP_093366588.1 and WP_093366593.1 and WP_093368372.1 | -
Ring 1,2-epoxyphenylacetyl-CoA isomerase (oxepin-CoA forming) | Ring 1,2-epoxyphenylacetyl-CoA ⇌ 2-oxepin-2(3H)-ylideneacetyl-CoA | cytosol | - | WP_093366578.1 | -
Oxepin-CoA hydrolase/ 3-oxo-5,6-dehydrosuberyl-CoA semialdehyde dehydrogenase (NADP+) | 2-oxepin-2(3H)-ylideneacetyl-CoA + 2 H2O + NADP+ → 3-oxo-5,6-dehydrosuberyl-CoA + 2 H+ + NADPH | cytosol | - | WP_093366899.1 | -
3-oxo-5,6-dehydrosuberyl-CoA thiolase | 3-oxo-5,6-dehydrosuberyl-CoA + CoA → 2,3-dehydroadipyl-CoA + Acetyl-CoA | cytosol | 2.3.1.223 | WP_093366578.1 and WP_093366902.1 | -
2,3-dehydroadipyl-CoA hydratase | 2,3-dehydroadipyl-CoA + H2O ⇌ (3S)-3-Hydroxyadipyl-CoA | cytosol | 4.2.1.17 | - | -
3-hydroxyadipyl-CoA dehydrogenase (NAD+) | (3S)-3-Hydroxyadipyl-CoA + NAD+ ⇌ H+ + NADH + 3-Oxoadipyl-CoA | cytosol | 1.1.1.35 | - | -
Acetyl-CoA:butyrate-CoA transferase | Acetyl-CoA + Butyrate (n-C4:0) → Acetate + Butanoyl-CoA | cytosol | 2.8.3.8 | - | -
Aldehyde dehydrogenase (propanal, NADP) | H2O + NADP+ + Propanal → 2 H+ + NADPH + Propionate (n-C3:0) | cytosol | - | WP_093365994.1 | -
Acetate-CoA ligase (ADP-forming) | ATP + CoA + Propionate (n-C3:0) → ADP + Phosphate + Propanoyl-CoA | cytosol | 6.2.1.13 | WP_093367805.1 | -
Pyruvate synthase | 2-Oxobutanoate + CoA + Ferredoxin (oxidized form 4:2) ⇌ CO2 + H+ + Propanoyl-CoA + Ferredoxin (reduced form 4:2) | cytosol | - | - | -
4-methyl-2-oxopentaoate dehydrogenase (ferredoxin) | 4-Methyl-2-oxopentanoate + CoA + Ferredoxin (oxidized form 4:2) ⇌ CO2 + H+ + Isovaleryl-CoA + Ferredoxin (reduced form 4:2) | cytosol | - | - | -
3-methyl-2-oxopentanoate dehydrogenase (ferredoxin) | (S)-3-Methyl-2-oxopentanoate + CoA + Ferredoxin (oxidized form 4:2) ⇌ CO2 + H+ + 2-Methylbutanoyl-CoA + Ferredoxin (reduced form 4:2) | cytosol | - | - | -
3-oxoacid CoA-transferase (Succinyl-CoA: 3-methylbutanoate) | Succinyl-CoA + 3-Methylbutanoic acid ⇌ Succinate + Isovaleryl-CoA | cytosol | - | - | -
Allantoate amidohydrolase | Allantoate + 2 H+ + 2 H2O → CO2 + 2 Ammonium + (-)-Ureidoglycolate | cytosol | 3.5.3.9 | - | -
N-acetyl-D-mannosamine kinase | N-Acetyl-D-mannosamine + ATP → N-Acetyl-D-mannosamine 6-phosphate + ADP + H+ | cytosol | 2.7.1.60 | - | -
L-fucose isomerase | D Arabinose ⇌ D-Ribulose | cytosol | 5.3.1.3 | WP_093370339.1 | -
2,4-dihydroxyhept-2-ene-1,7-dioic acid aldolase | 2,4-Dihydroxyhept-2-enedioate → Pyruvate + Succinic semialdehyde | cytosol | 4.1.2.52 | - | -
Beta-fructofuranosidase | H2O + Sucrose 6-phosphate → D-Fructose + D-Glucose 6-phosphate | cytosol | 3.2.1.26 | - | -
Hexokinase (D-fructose:ATP) | ATP + D-Fructose → ADP + D-Fructose 6-phosphate + H+ | cytosol | 2.7.1.4 | - | -
Mannose-6-phosphate isomerase | D-Mannose 6-phosphate ⇌ D-Fructose 6-phosphate | cytosol | 5.3.1.8 | WP_093364997.1 or WP_093370250.1 | -
Phosphoglucomutase | D-Glucose 1-phosphate ⇌ D-Glucose 6-phosphate | cytosol | 5.4.2.5 | WP_093366401.1 | -
Alpha,alpha-trehalose-phosphate synthase (UDP-forming) | D-Glucose 6-phosphate + UDPglucose → H+ + Alpha,alpha'-Trehalose 6-phosphate + UDP | cytosol | 2.4.1.15 | WP_093364304.1 | -
Trehalose-6-phosphate hydrolase | H2O + Alpha,alpha'-Trehalose 6-phosphate → D-Glucose 6-phosphate + D-Glucose | cytosol | 3.2.1.93 | WP_093367926.1 | -
Glycerol-3-phosphate dehydrogenase (NADP) | Glycerol 3-phosphate + NADP+ ⇌ Dihydroxyacetone phosphate + H+ + NADPH | cytosol | 1.1.1.94 | WP_093367990.1 | -
Tagatose-bisphosphate aldolase | D-Tagatose 1,6-biphosphate ⇌ Dihydroxyacetone phosphate + Glyceraldehyde 3-phosphate | cytosol | 4.1.2.40 | - | -
Aldose-1-epimerase | Beta D-Galactose → D-Galactose | periplasm | 5.1.3.3 | WP_093367354.1 | -
Galactitol-1-phosphate dehydrogenase | Galactitol 1-phosphate + NAD+ ⇌ H+ + NADH + D-Tagatose 6-phosphate | cytosol | 1.1.1.251, 1.1.1. | - | -
Phosphofructokinase | ATP + D-Tagatose 6-phosphate → ADP + H+ + D-Tagatose 1,6-biphosphate | cytosol | 2.7.1.56 | WP_093367736.1 | -
Hydroxypyruvate isomerase | Hydroxypyruvate ⇌ 2-Hydroxy-3-oxopropanoate | cytosol | 5.3.1.22 | - | -
Tartronate semialdehyde reductase | 2-Hydroxy-3-oxopropanoate + H+ + NADH ⇌ (R)-Glycerate + NAD+ | cytosol | 1.1.1.60 | - | -
Hydroxypyruvate reductase (NADH) | H+ + Hydroxypyruvate + NADH → (R)-Glycerate + NAD+ | cytosol | 1.1.1.81 | WP_093364387.1 or WP_093364602.1 | -
B-galactosidase | H2O + Lactose → D-Galactose + D-Glucose | cytosol | 3.2.1.23 | WP_093364000.1 or WP_093367348.1 | -
Galactokinase | ATP + D-Galactose ⇌ ADP + Alpha-D-Galactose 1-phosphate + H+ | cytosol | 2.7.1.6 | WP_093367345.1 | -
UDPglucose--hexose-1-phosphate uridylyltransferase | Alpha-D-Galactose 1-phosphate + UDPglucose ⇌ D-Glucose 1-phosphate + UDPgalactose | cytosol | 2.7.7.12 | WP_093367342.1 | -
UDPglucose 4-epimerase | UDPglucose ⇌ UDPgalactose | cytosol | 5.1.3.2 | WP_093364766.1 or WP_093368164.1 | -
B-galactosidase | H2O + Lactose → D-Galactose + D-Glucose | periplasm | 3.2.1.23 | WP_093364000.1 | -
Lactaldehyde dehydrogenase | H2O + L-Lactaldehyde + NAD+ → 2 H+ + L-Lactate + NADH | cytosol | 1.2.1.22 | WP_093365994.1 | -
2-methylcitrate dehydratase | 2-Methylcitrate → Cis-2-Methylaconitate + H2O | cytosol | 4.2.1.79 | - | -
2-methylisocitrate dehydratase | Cis-2-Methylaconitate + H2O ⇌ Methylisocitrate | cytosol | 4.2.1.99 | WP_093368244.1 | -
Methylmalonyl-CoA mutase | Succinyl-CoA → (S)-Methylmalonyl-CoA | cytosol | - | WP_093368333.1 | -
Methylmalonyl-CoA decarboxylase | H+ + (S)-Methylmalonyl-CoA → CO2 + Propanoyl-CoA | cytosol | 4.1.1.9 | - | -
Methylmalonyl-CoA epimerase | (R)-Methylmalonyl-CoA ⇌ (S)-Methylmalonyl-CoA | cytosol | 5.1.99.1 | WP_093364245.1 | -
Methylmalonyl-CoA mutase | Succinyl-CoA → (R)-Methylmalonyl-CoA | cytosol | 5.4.99.2 | WP_093368333.1 | -
Maltooligosyltrehalose synthase (maltohexaose) | Maltohexaose → Maltotetraosyltrehalose | cytosol | - | - | -
Maltooligosyltrehalose trehalohydrolase (maltotetraosyltrehalose) | H2O + Maltotetraosyltrehalose → Maltotetraose + Trehalose | cytosol | - | WP_093367766.1 | -
Maltooligosyltrehalose synthase (maltotetraose) | Maltotetraose → Maltosyltrehalose | cytosol | - | - | -
Maltooligosyltrehalose trehalohydrolase (maltosyltrehalose) | H2O + Maltosyltrehalose → Maltose + Trehalose | cytosol | - | WP_093367766.1 | -
Maltose trehalose isomerase | Trehalose ⇌ Maltose | cytosol | 5.4.99.16 | WP_093367739.1 | -
Phosphoglycolate phosphatase | 2-Phosphoglycolate + H2O → Glycolate + Phosphate | cytosol | 3.1.3.18 | WP_093366720.1 | -
Glycolate oxidase | 2-Demethylmenaquinone 8 + Glycolate → 2-Demethylmenaquinol 8 + Glyoxylate | cytosol | - | - | -
Phosphomannomutase | D-Mannose 1-phosphate ⇌ D-Mannose 6-phosphate | cytosol | 5.4.2.8 | WP_093365978.1 or WP_093367901.1 | -
Phosphopentomutase 2 (deoxyribose) | 2-Deoxy-D-ribose 1-phosphate ⇌ 2-Deoxy-D-ribose 5-phosphate | cytosol | 5.4.2.7 | - | -
Deoxyribose-phosphate aldolase | 2-Deoxy-D-ribose 5-phosphate → Acetaldehyde + Glyceraldehyde 3-phosphate | cytosol | 4.1.2.4 | WP_093369074.1 | -
Aldehyde dehydrogenase (acetaldehyde, NAD) | Acetaldehyde + H2O + NAD+ → Acetate + 2 H+ + NADH | cytosol | 1.2.1.5 | WP_093365994.1 or WP_093366179.1 or WP_093367713.1 or WP_093368044.1 | -
Aldehyde dehydrogenase (acetaldehyde, NADP) | Acetaldehyde + H2O + NADP+ → Acetate + 2 H+ + NADPH | cytosol | 1.2.1.5 | WP_093365994.1 | -
UDP-D-glucuronate pyrophosphohydrolase (periplasm) | H2O + UDP-D-glucuronate → D-Glucuronate 1-phosphate + 2 H+ + UMP | periplasm | - | WP_093366308.1 | -
Glucuronate 1-phosphate phosphatase (periplasm) | D-Glucuronate 1-phosphate + H2O → D-Glucuronate + Phosphate | periplasm | - | - | -

Genes: WP_093366502.1, WP_093367520.1, WP_093367805.1, WP_093368517.1, WP_093365994.1, WP_093366179.1, WP_093367713.1, WP_093368044.1, WP_093370339.1, WP_093369074.1, WP_093367990.1, WP_093367345.1, WP_093367354.1, WP_093364387.1, WP_093364602.1, WP_093364000.1, WP_093367348.1, WP_093364997.1, WP_093370250.1, WP_093368244.1, WP_093364245.1, WP_093368333.1, WP_093367766.1, WP_093367739.1, WP_093366899.1, WP_093366578.1, WP_093366902.1, WP_093366582.1, WP_093366585.1, WP_093366588.1, WP_093366593.1, WP_093368372.1, WP_093368058.1, WP_093367736.1, WP_093366720.1, WP_093366401.1, WP_093365978.1, WP_093367901.1, WP_093367926.1, WP_093364304.1, WP_093364766.1, WP_093368164.1, WP_093366308.1, WP_093367342.1

Subsystem: Alternate Carbon Metabolism